Endocytosis - Chiloscyllium punctatum (brownbanded bambooshark)
KEGG pathway cpun04144
Organism: Chiloscyllium punctatum (brownbanded bambooshark) (Eukaryotes > Animals > other Vertebrates > Cartilaginous fishes)
Projected from a reference pathway through KEGG orthologs, so not all of it need apply to this organism.
Class: Cellular Processes > Transport and catabolism

## Interactions and regulation (reference wiring, genes placed by orthology)
  Key: -> activation, -| inhibition, => induced expression, =| repressed expression, --- binding, -+- dissociation, ..> indirect effect, -/- lost interaction, ... state change.
  tgfbr1b/tgfbr2b/tgfbr2l phosphorylates smad2/smad3b
  the complex of sh3kbp1 + sh3gl3a group (sh3gl3a, sh3gl1b, 140489964 [SH3GL], 140480099 [SH3GLB1], 140469425 [SH3GLB2]) + cbl --- egfra group (egfra, pdgfra, fgfr3, igf1ra, 140463474 [FGFR2], 140491252 [FGFR2], 140492274 [FGFR4])
  eps15/eps15l1a --- egfra group
  the complex of cltb group (cltb, cltcl1, cltcb, 140485529 [CLTA]) + ap2a1 group (ap2a1, ap2b1, ap2s1, 140493448 [AP2A], 140478768 [AP2M1]) --- 140454638 [EHD2]
  cbl group (cbl, nedd4a, nedd4l, mdm2, traf6, rnf41, smurf2, smurf1, 140462869 [ITCH], 140477078 [WWP1]) ubiquitinates egfra group
  grk3 phosphorylates cxcr1 group (cxcr1, 140481816 [CXCR1], 140481815 [CXCR2], 140481827 [CXCR2], 140482500 [CXCR2], 140482356 [CXCR4])
  rhocb/140483613 [RHOA] --- 140488942 [IL2RB] group (140488942 [IL2RB], 140480984 [IL2RG], 140495682 [IL2RG], 140496015 [IL2RG])
  140462935 [SRC] phosphorylates 140457832 [CAV1]
  140457086 [EHD1] --- rab11fip2/140459771 [RAB11FIP1_2_5]/140492266 [RAB11FIP1_2_5]
  rab11fip2/140459771 [RAB11FIP1_2_5]/140492266 [RAB11FIP1_2_5] --- rab11a
  chmp7 --- 140477086 [CHMP4C]
  140477086 [CHMP4C] --- pdcd6ip
  chmp1b/chmp1a --- chmp2a/140486394 [CHMP2B]

## Genes
  grk3 (140488167): beta-adrenergic-receptor kinase [K00910; EC 2.7.11.15]
  140469360: dynamin 1/3 [K01528; EC 3.6.5.5]
  dnm3a (140479642): dynamin 1/3 [K01528; EC 3.6.5.5]
  140493701: GTPase HRas [K02833]
  traf6 (140493402): TNF receptor-associated factor 6 [K03175; EC 2.3.2.27]
  140470518: heat shock 70 kDa protein-like [K03283]
  140481816: C-X-C chemokine receptor type 2-like [K04175]
  140482356: C-X-C chemokine receptor type 4-like [K04189]
  pard3aa (140480770): partitioning defective protein 3 [K04237]
  egfra (140480598): epidermal growth factor receptor [K04361; EC 2.7.10.1]
  pdgfra (140476619): (RefSeq) platelet-derived growth factor receptor alpha [K04363; EC 2.7.10.1]
  tgfbr2b (140464975): TGF-beta receptor type-2 [K04388; EC 2.7.11.30]
  tgfbr2l (140482312): TGF-beta receptor type-2 [K04388; EC 2.7.11.30]
  cdc42 (140487139): cell division control protein 42 [K04393]
  smad2 (140480150): mothers against decapentaplegic homolog 2 [K04500]
  rhocb (140467488): Ras homolog gene family, member A [K04513]
  140483613: Ras homolog gene family, member A [K04513]
  140485529: clathrin light chain A [K04644]
  cltb (140492122): clathrin light chain A [K04644]
  cltcl1 (140488077): clathrin heavy chain [K04646]
  cltcb (140491593): clathrin heavy chain [K04646]
  tgfbr1b (140477384): TGF-beta receptor type-1 [K04674; EC 2.7.11.30]
  smurf2 (140464111): E3 ubiquitin ligase SMURF1/2 [K04678; EC 2.3.2.26]
  smurf1 (140464360): E3 ubiquitin ligase SMURF1/2 [K04678; EC 2.3.2.26]
  140479920: MAD, mothers against decapentaplegic interacting protein [K04679]
  zfyve16 (140483710): MAD, mothers against decapentaplegic interacting protein [K04679]
  cbl (140494249): E3 ubiquitin-protein ligase CBL [K04707; EC 2.3.2.27]
  cxcr1 (140481814): (RefSeq) C-X-C chemokine receptor type 2 [K05050]
  140481815: C-X-C chemokine receptor type 1-like [K05050]
  140481827: C-X-C chemokine receptor type 2-like [K05050]
  140482500: C-X-C chemokine receptor type 2-like [K05050]
  140488942: interleukin-2 receptor subunit beta [K05069]
  140480984: cytokine receptor common subunit gamma-like [K05070]
  140495682: cytokine receptor common subunit gamma-like [K05070]
  140496015: cytokine receptor common subunit gamma-like isoform X1 [K05070]
  igf1ra (140458406): (RefSeq) LOW QUALITY PROTEIN: insulin-like growth factor 1a receptor [K05087; EC 2.7.10.1]
  140463474: fibroblast growth factor receptor 2-like isoform X1 [K05093; EC 2.7.10.1]
  140491252: tyrosine kinase receptor Cad96Ca isoform X1 [K05093; EC 2.7.10.1]
  fgfr3 (140480463): (RefSeq) fibroblast growth factor receptor 3 isoform X1 [K05094; EC 2.7.10.1]
  140492274: fibroblast growth factor receptor 4-like [K05095; EC 2.7.10.1]
  140462869: E3 ubiquitin-protein ligase Itchy [K05632; EC 2.3.2.26]
  140477078: NEDD4-like E3 ubiquitin-protein ligase WWP1 [K05633; EC 2.3.2.26]
  140462935: tyrosine-protein kinase Src [K05704; EC 2.7.10.2]
  git1 (140491494): G protein-coupled receptor kinase interactor 1 [K05737]
  arpc5lb (140469373): (RefSeq) actin related protein 2\/3 complex, subunit 5-like, b [K05754]
  140479788: actin-related protein 2\/3 complex subunit 5-like [K05754]
  140483671: actin-related protein 2\/3 complex subunit 4 isoform X1 [K05755]
  arpc3 (140487989): (RefSeq) actin-related protein 2\/3 complex subunit 3 [K05756]
  arpc1b (140464354): (RefSeq) actin-related protein 2\/3 complex subunit 1B [K05757]
  140464355: actin-related protein 2\/3 complex subunit 1A-B [K05757]
  arpc2 (140482499): (RefSeq) actin-related protein 2\/3 complex subunit 2 [K05758]
  prkci (140478757): atypical protein kinase C iota type [K06069; EC 2.7.11.13]
  140457832: caveolin 1 [K06278]
  140478843: transferrin receptor protein 1-like [K06503]
  igf2r (140483163): (RefSeq) cation-independent mannose-6-phosphate receptor [K06564]
  mdm2 (140458016): E3 ubiquitin-protein ligase Mdm2 [K06643; EC 2.3.2.27]
  140480616: Ras-related protein Rab-5A [K07887]
  140471095: Ras-related protein Rab-5B [K07888]
  rab5b (140482030): Ras-related protein Rab-5B [K07888]
  140465762: Ras-related protein Rab-5C [K07889]
  rab7a (140483569): Ras-related protein Rab-7A [K07897; EC 3.6.5.2]
  140494500: Ras-related protein Rab-8A [K07901]
  rab10 (140467171): Ras-related protein Rab-10 [K07903]
  140476792: Ras-related protein Rab-10 [K07903]
  rab11a (140469105): Ras-related protein Rab-11A [K07904]
  140465907: ADP-ribosylation factor 1/2 [K07937]
  arf1 (140476991): ADP-ribosylation factor 3 [K07938]
  140466914: ADP-ribosylation factor 4-like [K07939]
  dnajc6 (140479822): DnaJ homolog subfamily C member 6 [K09526]
  140457834: F-actin-capping protein subunit alpha-2 [K10364]
  capza1b (140467486): (RefSeq) F-actin-capping protein subunit alpha-1b isoform X1 [K10364]
  140483868: F-actin-capping protein subunit alpha-2-like [K10364]
  capzb (140487077): (RefSeq) F-actin-capping protein subunit beta isoform X1 [K10365]
  140480759: kinesin-1 heavy chain [K10396; EC 5.6.1.3]
  140482376: kinesin heavy chain [K10396; EC 5.6.1.3]
  nedd4a (140468900): E3 ubiquitin-protein ligase NEDD4 [K10591; EC 2.3.2.26]
  sh3gl3a (140468763): endophilin-A [K11247]
  140489964: endophilin-A [K11247]
  sh3gl1b (140494549): endophilin-A [K11247]
  140480099: endophilin-B1 [K11248]
  ap2a1 (140489371): AP-2 complex subunit alpha [K11824]
  140493448: AP-2 complex subunit alpha [K11824]
  ap2b1 (140491330): AP-2 complex subunit beta-1 [K11825]
  140478768: AP-2 complex subunit mu-1 [K11826]
  ap2s1 (140454547): AP-2 complex subunit sigma-1 [K11827]
  usp8 (140469122): ubiquitin carboxyl-terminal hydrolase 8 [K11839; EC 3.4.19.12]
  140459743: STAM-binding protein [K11866; EC 3.4.19.12]
  rnf41 (140471169): E3 ubiquitin-protein ligase NRDP1 [K11981; EC 2.3.2.27]
  hgs (140464093): hepatocyte growth factor-regulated tyrosine kinase substrate [K12182]
  tsg101a (140493541): ESCRT-I complex subunit TSG101 [K12183]
  vps28 (140480942): ESCRT-I complex subunit VPS28 [K12184]
  vps37a (140477013): ESCRT-I complex subunit VPS37 [K12185]
  vps37ba (140487953): ESCRT-I complex subunit VPS37 [K12185]
  vps37d (140491373): ESCRT-I complex subunit VPS37 [K12185]
  snf8 (140465681): ESCRT-II complex subunit VPS22 [K12188]
  vps25 (140465772): ESCRT-II complex subunit VPS25 [K12189]
  vps36 (140481244): ESCRT-II complex subunit VPS36 [K12190]
  chmp2a (140489356): charged multivesicular body protein 2A [K12191]
  140486394: charged multivesicular body protein 2B [K12192]
  chmp6b (140464077): charged multivesicular body protein 6 [K12195]
  chmp1b (140495717): charged multivesicular body protein 1 [K12197]
  chmp1a (140496346): charged multivesicular body protein 1 [K12197]
  140480542: charged multivesicular body protein 5 [K12198]
  pdcd6ip (140477360): programmed cell death 6-interacting protein [K12200]
  140454638: EH domain-containing protein 2 [K12469]
  sh3kbp1 (140485985): SH3 domain-containing kinase-binding protein 1 [K12470]
  eps15 (140479909): epidermal growth factor receptor substrate 15 [K12472]
  eps15l1a (140494461): epidermal growth factor receptor substrate 15 [K12472]
  dab2 (140494075): disabled homolog 2 [K12475]
  eea1 (140466755): early endosome antigen 1 [K12478]
  vps45 (140453968): vacuolar protein sorting-associated protein 45 [K12479]
  rabep1 (140491300): Rab GTPase-binding effector protein 1 [K12480]
  rufy2 (140463662): RUN and FYVE domain-containing protein 1/2 [K12482]
  140492091: RUN and FYVE domain-containing protein 1/2 [K12482]
  140457086: EH domain-containing protein 1 [K12483]
  140459771: Rab11 family-interacting protein 1/2/5 [K12484]
  rab11fip2 (140463423): Rab11 family-interacting protein 1/2/5 [K12484]
  140492266: Rab11 family-interacting protein 1/2/5 [K12484]
  140464193: Rab11 family-interacting protein 3/4 [K12485]
  rab11fip3 (140464507): Rab11 family-interacting protein 3/4 [K12485]
  140453690: stromal membrane-associated protein [K12486]
  smap1 (140463667): stromal membrane-associated protein [K12486]
  git2a (140488121): G protein-coupled receptor kinase interactor 2 [K12487]
  140453526: Arf-GAP with SH3 domain, ANK repeat and PH domain-containing protein [K12488]
  unm_sa1614 (140462841): Arf-GAP with SH3 domain, ANK repeat and PH domain-containing protein [K12488]
  asap2a (140465739): Arf-GAP with SH3 domain, ANK repeat and PH domain-containing protein [K12488]
  140477228: Arf-GAP with SH3 domain, ANK repeat and PH domain-containing protein [K12488]
  acap3a (140487049): arf-GAP with coiled-coil, ANK repeat and PH domain-containing protein 3 [K12489]
  140492619: arf-GAP with coiled-coil, ANK repeat and PH domain-containing protein 2-like [K12489]
  arap3 (140491838): Arf-GAP with Rho-GAP domain, ANK repeat and PH domain-containing protein 3 [K12490]
  140471163: Arf-GAP with GTPase, ANK repeat and PH domain-containing protein 1/3/4/5/6/9/11 [K12491]
  agap3 (140476821): Arf-GAP with GTPase, ANK repeat and PH domain-containing protein 1/3/4/5/6/9/11 [K12491]
  agap1 (140481891): Arf-GAP with GTPase, ANK repeat and PH domain-containing protein 1/3/4/5/6/9/11 [K12491]
  arfgap1 (140463038): ADP-ribosylation factor GTPase-activating protein 1 [K12492]
  140484719: PH and SEC7 domain-containing protein [K12494]
  psd3l (140485618): PH and SEC7 domain-containing protein [K12494]
  psd2 (140492099): PH and SEC7 domain-containing protein [K12494]
  140458097: IQ motif and SEC7 domain-containing protein [K12495]
  140470015: IQ motif and SEC7 domain-containing protein [K12495]
  iqsec1b (140483739): IQ motif and SEC7 domain-containing protein [K12495]
  nedd4l (140479686): E3 ubiquitin-protein ligase NEDD4-like [K13305; EC 2.3.2.26]
  folr (140481094): folate receptor [K13649]
  pip5kl1 (140469423): phosphatidylinositol-4-phosphate 5-kinase-like protein 1 [K13712; EC 2.7.1.68]
  chmp7 (140459735): charged multivesicular body protein 7 [K15053]
  140483352: actin-related protein 2 [K17260]
  snx4 (140482311): sorting nexin-4 [K17919]
  arap2 (140470074): Arf-GAP with Rho-GAP domain, ANK repeat and PH domain-containing protein 2 [K18440]
  140463026: brefeldin A-inhibited guanine nucleotide-exchange protein [K18442]
  arfgef1 (140477480): brefeldin A-inhibited guanine nucleotide-exchange protein [K18442]
  gbf1 (140484750): Golgi-specific brefeldin A-resistance guanine nucleotide exchange factor 1 [K18443]
  wash1 (140458098): WASH complex subunit 1 [K18461]
  washc2c (140484582): WASH complex subunit 2 [K18462]
  washc3 (140458033): WASH complex subunit 3 [K18463]
  washc5 (140477237): WASH complex subunit 5 [K18464]
  washc4 (140466791): WASH complex subunit 4 [K18465]
  vps26a (140463677): vacuolar protein sorting-associated protein 26A/B [K18466]
  140494137: vacuolar protein sorting-associated protein 26A/B [K18466]
  vps29 (140487993): vacuolar protein sorting-associated protein 29 [K18467]
  vps35 (140496462): vacuolar protein sorting-associated protein 35 [K18468]
  140480815: actin-related protein 3B isoform X1 [K18584]
  140482334: actin-related protein 3 isoform X1 [K18584]
  prkcz (140486981): atypical protein kinase C zeta type [K18952; EC 2.7.11.13]
  sparta (140481271): spartin [K19366]
  spg21 (140468859): maspardin [K19367]
  zfyve27 (140463339): protrudin [K19368]
  wipf2b (140465728): WAS/WASL-interacting protein [K19475]
  140482169: WAS/WASL-interacting protein [K19475]
  ist1 (140496377): vacuolar protein sorting-associated protein IST1 [K19476]
  140469425: endophilin-B2 [K21269]
  140468236: dynamin 2 [K23484; EC 3.6.5.5]
  smad3b (140469062): mothers against decapentaplegic homolog 3 [K23605]
  140458268: actin nucleation-promoting factor WASL-like isoform X1 [K23612]
  140477086: charged multivesicular body protein 4C [K24782]
